Lipid metabolism > fatty acid biosynthesis > endoplasmic reticulum-localized fatty acid elongase (FAE) system
Solanum lycopersicum, MapMan bin assignment (PLAZA 5.0)

Identifier: 5.1.6
Parent bin: Lipid metabolism > fatty acid biosynthesis
Child terms with annotated genes: Lipid metabolism > fatty acid biosynthesis > endoplasmic reticulum-localized fatty acid elongase (FAE) system > fatty acid elongation complex (34); Lipid metabolism > fatty acid biosynthesis > endoplasmic reticulum-localized fatty acid elongase (FAE) system > very long chain fatty acid elongation (2)

Lipid metabolism > fatty acid biosynthesis > endoplasmic reticulum-localized fatty acid elongase (FAE) system > fatty acid elongation complex (34):
CER6, LOC101244691, LOC101245050, LOC101246151, LOC101252583, LOC101253978, LOC101255347, LOC101255567, LOC101258036, LOC101260402, LOC101262214, LOC101262858, LOC101263606, LOC101263656, LOC101263911, LOC101267160, LOC101268230, LOC101268510, LOC101268746, LOC104645217, Solyc01g104180.2, Solyc02g063140.4, Solyc05g009280.4, Solyc05g014150.4, Solyc06g053870.4,
Solyc06g053890.1, Solyc06g053900.4, Solyc07g018240.1, Solyc07g018250.1, Solyc08g067260.4, Solyc10g046810.1, Solyc10g046830.2, Solyc11g072980.1, Solyc12g006820.1

Lipid metabolism > fatty acid biosynthesis > endoplasmic reticulum-localized fatty acid elongase (FAE) system > very long chain fatty acid elongation (2):
- LOC101245886 (protein ECERIFERUM 26-like)
- LOC101252161 (protein ECERIFERUM 2)
